AMP biosynthesis via de novo pathway in Streptomyces candidus

Class: Purine metabolism. Proteins placed by automatic annotation (unreviewed entries).

Sub-pathway: AMP from IMP
Step 1 of 2: adenylosuccinate synthase (EC 6.3.4.4). Genes: purA (HNQ79_004626, A0A7X0HI62)
  IMP + L-aspartate + GTP = N(6)-(1,2-dicarboxyethyl)-AMP + GDP + phosphate + 2 H(+) [RHEA:15753]
Step 2 of 2: adenylosuccinate lyase (EC 4.3.2.2). Genes: pyrB (A0A516ELC2), HNQ79_004268 (A0A7X0HK03)
  N(6)-(1,2-dicarboxyethyl)-AMP = fumarate + AMP [RHEA:16853]
  (2S)-2-[5-amino-1-(5-phospho-beta-D-ribosyl)imidazole-4-carboxamido]succinate = 5-amino-1-(5-phospho-beta-D-ribosyl)imidazole-4-carboxamide + fumarate [RHEA:23920]
